1,4-dihydroxy-2-naphthoate biosynthesis in Bacillus velezensis FZB42

Class: Quinol/quinone metabolism. Proteins placed by automatic annotation (unreviewed entries).

Sub-pathway: 1,4-dihydroxy-2-naphthoate from chorismate
Step 1 of 7: isochorismate synthase (EC 5.4.4.2). Genes: menF (RBAM_027810, A7Z813)
  chorismate = isochorismate [RHEA:18985]
Step 3 of 7: 2-succinyl-6-hydroxy-2,4-cyclohexadiene-1-carboxylate synthase (EC 4.2.99.20). Genes: menH (RBAM_027790, A7Z811)
  5-enolpyruvoyl-6-hydroxy-2-succinyl-cyclohex-3-ene-1-carboxylate = (1R,6R)-6-hydroxy-2-succinyl-cyclohexa-2,4-diene-1-carboxylate + pyruvate [RHEA:25597]
Step 4 of 7: o-succinylbenzoate synthase (EC 4.2.1.113). Genes: menC (RBAM_027760, A7Z808)
  (1R,6R)-6-hydroxy-2-succinyl-cyclohexa-2,4-diene-1-carboxylate = 2-succinylbenzoate + H2O [RHEA:10196]
Step 6 of 7: 1,4-dihydroxy-2-naphthoyl-CoA synthase (EC 4.1.3.36). Genes: menB (RBAM_027780, A7Z810)
  2-succinylbenzoyl-CoA + H(+) = 1,4-dihydroxy-2-naphthoyl-CoA + H2O [RHEA:26562]
